# Protein homeostasis > proteolysis > cysteine-type peptidase activities > C2-class calcium-activated protease (Phytocalpain)

Organism: Capsicum annuum
Source: MapMan bin assignment (PLAZA 5.0)

Genes assigned to this bin (8):
CAN.G2376.2 CAN.G1751.13 CAN.G2119.1 CAN.G1669.10 CAN.G1783.6 CAN.G792.4 CAN.G2026.4 CAN.G486.3

Identifier: 19.4.1.2
Parent bin: Protein homeostasis > proteolysis > cysteine-type peptidase activities
